Coffin-Siris syndrome 9
Mus musculus, Rat Genome Database disease ontology annotations

An Coffin-Siris syndrome characterized by mild intellectual disability, dysmorphic facial features, hypertrichosis, microcephaly, growth deficiency, and hypoplastic fifth toenails that has material basis in an autosomal dominant mutation of the SOX11 gene on chromosome 2p25.2.

Identifier: DOID:0070057
Synonyms: autosomal dominant mental retardation 27; autosomal dominant non-syndromic intellectual disability 27; CSS9; IDDMOH; intellectual developmental disorder with microcephaly and with or without ocular malformations or hypogonadotropic hypogonadism; INTELLECTUAL DISABILITY, AUTOSOMAL DOMINANT 27
Parent terms: is a autosomal dominant intellectual developmental disorder; is a Coffin-Siris syndrome
Evidence codes: ISO sequence orthology

Genes annotated directly (1):
- Sox11 (SRY (sex determining region Y)-box 11): ISO from OMIM; ISO from ClinVar PMID:18992374
